A KEGG organism pathway
Organism: Physeter macrocephalus (sperm whale) (Eukaryotes > Animals > Mammals > Artiodactyla)
The steps and any description are KEGG's general ones. This genome's genes are matched to them by orthology.

Interactions and regulation (reference wiring, genes placed by orthology):
* Key: -> activation, -| inhibition, => induced expression, =| repressed expression, --- binding, -+- dissociation, ..> indirect effect, -/- lost interaction, ... state change.
* PPBP group (PPBP, CXCL8, CXCL9, CXCL10, CXCL11, CXCL12, CXCL13, CXCL14, CX3CL1, CCL1, CCL5, CCL16, CCL19, CCL20, CCL21, CCL22, CCL24, CCL25, CCL26, CCL27, CCL28, 102981375 [CXCL1_2_3], 112062060 [CXCL1_2_3], 102982314 [CXCL1_2_3], 102980255 [CXCL5_6], 102976516 [CXCL16], 112065964 [CXCL16], 102980818 [PF4], 102985929 [XCL], 102986197 [XCL], 102990067 [CCL2], 102996195 [CCL3], 112065981 [CCL3], 102996463 [CCL4], 102989537 [CCL8], 129391332 [CCL11], 102990890 [CCL14], 102990617 [CCL15_23], 102983189 [CCL27]) -> CXCR1 group (CXCR1, CXCR3, CXCR4, CXCR5, CXCR6, XCR1, CX3CR1, CCR8, CCR6, CCR9, CCR4, CCR7, CCR5, CCR1, CCR3, CCR10, 102995856 [CXCR2], 102984380 [CCR2]) (binding/association)
* CXCR1 group -> JAK2/JAK3; GNAI2/GNAI3/GNAI1
* CXCR1 group is linked to 102979158 [GNAQ] (relation type not given)
* JAK2/JAK3 -> STAT1 group (STAT1, STAT2, STAT3, STAT5B) (phosphorylation)
* GNAI2/GNAI3/GNAI1 -| ADCY1 group (ADCY1, ADCY2, ADCY3, ADCY4, ADCY5, ADCY6, ADCY7, ADCY8, ADCY9)
* GNAI2/GNAI3/GNAI1 -> LYN group (LYN, HCK, FGR, SRC)
* GNAI2/GNAI3/GNAI1 -+- GNB1 group (GNB1, GNB2, GNB3, GNB4, GNB5, GNG2, GNG3, GNG4, GNG5, GNG7, GNG8, GNG10, GNG11, GNG12, GNG14, GNGT1, GNGT2, 112062012 [GNG5], 112064782 [GNG5])
* ADCY1 group -> PRKACB/PRKACA via 3',5'-Cyclic AMP
* GNB1 group -> PREX1; PIK3CA group (PIK3CA, PIK3CD, PIK3CB, PIK3R3, PIK3R2, PIK3R1); PLCB4 group (PLCB4, PLCB2, PLCB3, PLCB1, PLCG1, PLCG2)
* PIK3CA group -> HRAS group (HRAS, KRAS, NRAS, 102992439 [NRAS]); PRKCZ (indirect effect)
* PIK3CA group -> AKT1/AKT3/102990087 [AKT]; PREX1 via Phosphatidylinositol-3,4,5-trisphosphate
* PIK3CA group -> ITK
* PIK3CA group -> PTK2 (phosphorylation)
* PRKCZ -> MAPK1/MAPK3
* HRAS group -> RAF1/BRAF
* RAF1/BRAF -> MAP2K1 (phosphorylation)
* MAP2K1 -> MAPK1/MAPK3 (phosphorylation)
* PREX1 -> RAC1 group (RAC1, RAC2, RAC3, 102979195 [RAC1])
* RAC1 group -> PAK1/102978005 [PAK1] (indirect effect)
* AKT1/AKT3/102990087 [AKT] ..> CHUK group (CHUK, IKBKB, IKBKG, 114485485 [IKBKG]) (phosphorylation)
* AKT1/AKT3/102990087 [AKT] -| GSK3A/GSK3B; FOXO3 (phosphorylation)
* CHUK group phosphorylates NFKBIA/NFKBIB
* NFKBIA/NFKBIB -+- NFKB1/RELA
* ITK -> VAV1/VAV2/VAV3
* VAV1/VAV2/VAV3 -> RAC1 group; RHOA
* VAV1/VAV2/VAV3 -> CDC42 (indirect effect)
* CDC42 -> PAK1/102978005 [PAK1]; WAS; the complex of PARD3 + PRKCZ + TIAM1
* RHOA -> ROCK1/ROCK2
* PTK2 -> PXN (phosphorylation)
* PTK2 --- BCAR1
* BCAR1 --- CRK/CRKL
* PLCB4 group -> D-myo-Inositol 1,4,5-trisphosphate
* PLCB4 group -> PRKCB/PRKCD via Diacylglycerol
* PRKCB/PRKCD -> NCF1; PTK2B (indirect effect)
* PTK2B -> the complex of PTK2 + CRK/CRKL + BCAR1 + PXN
* LYN group -> SHC1 group (SHC1, SHC2, SHC3, SHC4); ITK
* LYN group -> PIK3CA group; the complex of DOCK2 + ELMO1; PTK2B; PTK2 (phosphorylation)
* LYN group is linked to PIK3CG/PIK3R6/PIK3R5 (relation type not given)
* SHC1 group --- 114483947 [GRB2]
* 114483947 [GRB2] --- SOS1/SOS2/102981677 [SOS]
* SOS1/SOS2/102981677 [SOS] -> HRAS group (indirect effect)
* PIK3CG/PIK3R6/PIK3R5 is linked to Phosphatidylinositol-3,4,5-trisphosphate (relation type not given)
* PIK3CG/PIK3R6/PIK3R5 is linked to ITK, PTK2, HRAS group and PRKCZ (relation type not given)
* the complex of DOCK2 + ELMO1 -> RAC1 group
* PTK2B --- PXN; CRK/CRKL
* 102979158 [GNAQ] is linked to PLCB4 group (relation type not given)
* GRK7 group (GRK7, GRK1, GRK2, GRK3, GRK4, GRK6, 114485015 [ADRBK], 102979868 [GRK4_5_6]) phosphorylates CXCR1 group
* TIAM1 -> RAC1 group
* ARRB2/ARRB1 --- CXCR1 group
* Diacylglycerol -> 102990537 [RASGRP2] (indirect effect)
* 102990537 [RASGRP2] -> RAP1A/RAP1B/102989853 [RAP1B]
* RAP1A/RAP1B/102989853 [RAP1B] -> CDC42 (indirect effect)
* Calcium cation -> 102990537 [RASGRP2] (indirect effect)
* Calcium cation -> PRKCB/PRKCD

Genes:
* 102981375: C-X-C motif chemokine 1/2/3 [K05505]
* 112062060: C-X-C motif chemokine 1/2/3 [K05505]
* 102982314: C-X-C motif chemokine 1/2/3 [K05505]
* 102980255: C-X-C motif chemokine 5/6 [K05506]
* PPBP (102980548): platelet basic protein [K10029]
* CXCL8 (102979960): interleukin-8 [K10030]
* CXCL9 (102977303): C-X-C motif chemokine 9 [K05416]
* CXCL10 (102993287): C-X-C motif chemokine 10 [K12671]
* CXCL11 (102993567): C-X-C motif chemokine 11 isoform X2 [K12672]
* CXCL12 (102990097): stromal cell-derived factor 1 [K10031]
* CXCL13 (102979808): C-X-C motif chemokine 13 isoform X1 [K10032]
* 102976516: C-X-C motif chemokine 16 [K10035]
* 112065964: C-X-C motif chemokine 16 [K10035]
* 102980818: platelet factor 4 isoform X1 [K05407]
* CXCL14 (102988466): C-X-C motif chemokine 14 [K10033]
* 102985929: lymphotactin-like [K05507]
* 102986197: lymphotactin-like [K05507]
* CX3CL1 (102992483): fractalkine isoform X2 [K05508]
* CCL1 (102992548): C-C motif chemokine 1 [K05514]
* 102990067: C-C motif chemokine 2 [K14624]
* 102996195: C-C motif chemokine 3 [K05408]
* 112065981: C-C motif chemokine 3 [K05408]
* 102996463: C-C motif chemokine 4 [K12964]
* CCL5 (102975625): C-C motif chemokine 5 [K12499]
* 102989537: C-C motif chemokine 8 [K16596]
* 129391332: eotaxin-like [K16597]
* 102990890: C-C motif chemokine 14 [K21092]
* 102990617: C-C motif chemokine 23 [K05511]
* CCL16 (102975127): C-C motif chemokine 16 [K21093]
* CCL19 (102991717): C-C motif chemokine 19 [K05512]
* CCL20 (102989522): C-C motif chemokine 20 isoform X1 [K14625]
* CCL21 (102982921): C-C motif chemokine 21 [K16062]
* CCL22 (102992954): C-C motif chemokine 22 [K21095]
* CCL24 (102986990): LOW QUALITY PROTEIN: C-C motif chemokine 24 [K21097]
* CCL25 (102992780): C-C motif chemokine 25 isoform X1 [K13072]
* CCL26 (112065321): LOW QUALITY PROTEIN: C-C motif chemokine 26 [K21096]
* CCL27 (102991987): LOW QUALITY PROTEIN: C-C motif chemokine 27 [K16598]
* 102983189: uncharacterized protein LOC102983189 [K16598]
* CCL28 (102980969): C-C motif chemokine 28 [K05513]
* 102995856: LOW QUALITY PROTEIN: C-X-C chemokine receptor type 2 [K05050]
* CXCR1 (102995584): C-X-C chemokine receptor type 1 [K04175]
* CXCR3 (102980207): C-X-C chemokine receptor type 3 [K04188]
* CXCR4 (102989559): C-X-C chemokine receptor type 4 [K04189]
* CXCR5 (102984448): C-X-C chemokine receptor type 5 [K04190]
* CXCR6 (102990962): C-X-C chemokine receptor type 6 [K04191]
* XCR1 (102991726): chemokine XC receptor 1 [K04193]
* CX3CR1 (102985552): LOW QUALITY PROTEIN: CX3C chemokine receptor 1 [K04192]
* CCR8 (102980143): C-C chemokine receptor type 8 [K04183]
* CCR6 (102995909): C-C chemokine receptor type 6 [K04181]
* CCR9 (102992256): C-C chemokine receptor type 9 [K04184]
* CCR4 (102992737): C-C chemokine receptor type 4 [K04179]
* CCR7 (102979901): C-C chemokine receptor type 7 [K04182]
* 102984380: C-C chemokine receptor type 2 [K04177]
* CCR5 (112064940): C-C chemokine receptor type 5 [K04180]
* CCR1 (102981557): C-C chemokine receptor type 1 [K04176]
* CCR3 (102981286): C-C chemokine receptor type 3 [K04178]
* CCR10 (102994952): C-C chemokine receptor type 10 [K04185]
* JAK2 (102978811): tyrosine-protein kinase JAK2 isoform X2 [K04447; EC 2.7.10.2]
* JAK3 (102990026): tyrosine-protein kinase JAK3 [K11218; EC 2.7.10.2]
* STAT1 (102977655): signal transducer and activator of transcription 1-alpha/beta isoform X1 [K11220]
* STAT2 (102981574): signal transducer and activator of transcription 2 [K11221]
* STAT3 (102976764): signal transducer and activator of transcription 3 isoform X1 [K04692]
* STAT5B (102994339): signal transducer and activator of transcription 5B [K11224]
* GNAI2 (102996618): guanine nucleotide-binding protein G(i) subunit alpha-2 [K04630]
* GNAI3 (102997009): guanine nucleotide-binding protein G(i) subunit alpha-3 [K04630]
* GNAI1 (102996666): guanine nucleotide-binding protein G(i) subunit alpha-1 [K04630]
* ADCY1 (102981199): adenylate cyclase type 1 [K08041; EC 4.6.1.1]
* ADCY2 (102991224): adenylate cyclase type 2 [K08042; EC 4.6.1.1]
* ADCY3 (102989136): adenylate cyclase type 3 isoform X3 [K08043; EC 4.6.1.1]
* ADCY4 (102985820): adenylate cyclase type 4 isoform X1 [K08044; EC 4.6.1.1]
* ADCY5 (102983319): adenylate cyclase type 5 [K08045; EC 4.6.1.1]
* ADCY6 (102986152): adenylate cyclase type 6 isoform X1 [K08046; EC 4.6.1.1]
* ADCY7 (102985075): adenylate cyclase type 7 isoform X4 [K08047; EC 4.6.1.1]
* ADCY8 (102975211): adenylate cyclase type 8 [K08048; EC 4.6.1.1]
* ADCY9 (102995803): adenylate cyclase type 9 [K08049; EC 4.6.1.1]
* PRKACB (102981091): cAMP-dependent protein kinase catalytic subunit beta isoform X1 [K04345; EC 2.7.11.11]
* PRKACA (102995361): cAMP-dependent protein kinase catalytic subunit alpha isoform X1 [K04345; EC 2.7.11.11]
* LYN (102984630): tyrosine-protein kinase Lyn isoform X1 [K05854; EC 2.7.10.2]
* HCK (102977689): tyrosine-protein kinase HCK isoform X1 [K08893; EC 2.7.10.2]
* FGR (102975495): tyrosine-protein kinase Fgr isoform X1 [K08891; EC 2.7.10.2]
* SRC (102983882): proto-oncogene tyrosine-protein kinase Src isoform X1 [K05704; EC 2.7.10.2]
* SHC1 (102991486): SHC-transforming protein 1 isoform X1 [K06279]
* SHC2 (102974315): SHC-transforming protein 2 [K17447]
* SHC3 (102977456): SHC-transforming protein 3 [K17448]
* SHC4 (102988652): SHC-transforming protein 4 isoform X2 [K17449]
* 114483947: growth factor receptor-bound protein 2 [K04364]
* SOS1 (102991639): son of sevenless homolog 1 isoform X1 [K03099]
* 102981677: son of sevenless [K03099]
* SOS2 (102978925): LOW QUALITY PROTEIN: son of sevenless homolog 2 [K03099]
* HRAS (102994715): GTPase HRas isoform X2 [K02833]
* KRAS (102977125): GTPase KRas isoform X1 [K07827]
* 102992439: LOW QUALITY PROTEIN: GTPase NRas-like [K07828]
* NRAS (102982641): LOW QUALITY PROTEIN: GTPase NRas [K07828]
* RAF1 (102987866): RAF proto-oncogene serine/threonine-protein kinase isoform X2 [K04366; EC 2.7.11.1]
* BRAF (102986916): serine/threonine-protein kinase B-raf isoform X3 [K04365; EC 2.7.11.1]
* MAP2K1 (102992191): dual specificity mitogen-activated protein kinase kinase 1 [K04368; EC 2.7.12.2]
* MAPK1 (102984305): mitogen-activated protein kinase 1 [K04371; EC 2.7.11.24]
* MAPK3 (102989074): mitogen-activated protein kinase 3 [K04371; EC 2.7.11.24]
* PIK3CA (102986098): phosphatidylinositol 4,5-bisphosphate 3-kinase catalytic subunit alpha isoform [K00922; EC 2.7.1.153]
* PIK3CD (102978952): phosphatidylinositol 4,5-bisphosphate 3-kinase catalytic subunit delta isoform [K00922; EC 2.7.1.153]
* PIK3CB (102977108): phosphatidylinositol 4,5-bisphosphate 3-kinase catalytic subunit beta isoform [K00922; EC 2.7.1.153]
* PIK3R3 (102975555): phosphatidylinositol 3-kinase regulatory subunit gamma [K02649]
* PIK3R2 (102991779): phosphatidylinositol 3-kinase regulatory subunit beta [K02649]
* PIK3R1 (102991192): phosphatidylinositol 3-kinase regulatory subunit alpha isoform X2 [K02649]
* PIK3CG (102983371): phosphatidylinositol 4,5-bisphosphate 3-kinase catalytic subunit gamma isoform [K21289; EC 2.7.1.153]
* PIK3R6 (102976409): phosphoinositide 3-kinase regulatory subunit 6 [K21290]
* PIK3R5 (102979209): phosphoinositide 3-kinase regulatory subunit 5 [K21290]
* PRKCZ (102988631): protein kinase C zeta type isoform X2 [K18952; EC 2.7.11.13]
* AKT1 (102981524): RAC-alpha serine/threonine-protein kinase isoform X1 [K04456; EC 2.7.11.1]
* AKT3 (102976971): RAC-gamma serine/threonine-protein kinase isoform X3 [K04456; EC 2.7.11.1]
* 102990087: RAC-beta serine/threonine-protein kinase [K04456; EC 2.7.11.1]
* FOXO3 (102980970): forkhead box protein O3 isoform X2 [K09408]
* CHUK (102977668): inhibitor of nuclear factor kappa-B kinase subunit alpha isoform X2 [K04467; EC 2.7.11.10]
* IKBKB (102976706): inhibitor of nuclear factor kappa-B kinase subunit beta [K07209; EC 2.7.11.10]
* 114485485: NF-kappa-B essential modulator-like isoform X1 [K07210]
* IKBKG (102980964): NF-kappa-B essential modulator [K07210]
* NFKBIA (102973672): NF-kappa-B inhibitor alpha [K04734]
* NFKBIB (102995931): NF-kappa-B inhibitor beta [K02581]
* NFKB1 (102981135): nuclear factor NF-kappa-B p105 subunit isoform X1 [K02580]
* RELA (102974198): transcription factor p65 isoform X1 [K04735]
* BAD (102974655): bcl2-associated agonist of cell death [K02158]
* GSK3A (102991994): glycogen synthase kinase-3 alpha [K08822; EC 2.7.11.26]
* GSK3B (102978702): glycogen synthase kinase-3 beta isoform X1 [K03083; EC 2.7.11.26]
* ITK (102994407): tyrosine-protein kinase ITK/TSK [K07363; EC 2.7.10.2]
* VAV1 (102976346): proto-oncogene vav [K05730]
* VAV2 (102973743): guanine nucleotide exchange factor VAV2 [K05730]
* VAV3 (102988564): guanine nucleotide exchange factor VAV3 [K05730]
* 102979195: rho-related BTB domain-containing protein 2 [K04392]
* RAC1 (102990276): ras-related C3 botulinum toxin substrate 1 isoform X2 [K04392]
* RAC2 (102990552): ras-related C3 botulinum toxin substrate 2 isoform X1 [K07860]
* RAC3 (102992553): ras-related C3 botulinum toxin substrate 3 [K07861]
* PAK1 (102992923): serine/threonine-protein kinase PAK 1 [K04409; EC 2.7.11.1]
* 102978005: LOW QUALITY PROTEIN: serine/threonine-protein kinase PAK 1-like [K04409; EC 2.7.11.1]
* CDC42 (102975958): cell division control protein 42 homolog isoform X1 [K04393]
* WAS (102988824): actin nucleation-promoting factor WAS [K05747]
* RHOA (102983639): transforming protein RhoA [K04513]
* ROCK1 (102987332): rho-associated protein kinase 1 [K04514; EC 2.7.11.39]
* ROCK2 (102994518): rho-associated protein kinase 2 isoform X2 [K17388; EC 2.7.11.39]
* GNB1 (102986172): guanine nucleotide-binding protein G(I)/G(S)/G(T) subunit beta-1 [K04536]
* GNB2 (102975750): guanine nucleotide-binding protein G(I)/G(S)/G(T) subunit beta-2 [K04537]
* GNB3 (102982318): guanine nucleotide-binding protein G(I)/G(S)/G(T) subunit beta-3 [K07825]
* GNB4 (102990164): guanine nucleotide-binding protein subunit beta-4 [K04538]
* GNB5 (102995518): guanine nucleotide-binding protein subunit beta-5 isoform X1 [K04539]
* GNG2 (102981323): guanine nucleotide-binding protein G(I)/G(S)/G(O) subunit gamma-2 isoform X2 [K07826]
* GNG3 (102975548): guanine nucleotide-binding protein G(I)/G(S)/G(O) subunit gamma-3 [K04540]
* GNG4 (102976421): guanine nucleotide-binding protein G(I)/G(S)/G(O) subunit gamma-4 [K04541]
* GNG5 (112063837): guanine nucleotide-binding protein G(I)/G(S)/G(O) subunit gamma-5 [K04542]
* 112062012: guanine nucleotide-binding protein G(I)/G(S)/G(O) subunit gamma-5 [K04542]
* 112064782: guanine nucleotide-binding protein G(I)/G(S)/G(O) subunit gamma-5 [K04542]
* GNG7 (112067655): guanine nucleotide-binding protein G(I)/G(S)/G(O) subunit gamma-7 [K04543]
* GNG8 (112067178): guanine nucleotide-binding protein G(I)/G(S)/G(O) subunit gamma-8 [K04544]
* GNG10 (102985729): guanine nucleotide-binding protein G(I)/G(S)/G(O) subunit gamma-10 [K04545]
* GNG11 (102994418): guanine nucleotide-binding protein G(I)/G(S)/G(O) subunit gamma-11 [K04546]
* GNG12 (112063854): guanine nucleotide-binding protein G(I)/G(S)/G(O) subunit gamma-12 [K04347]
* GNG14 (102976485): putative guanine nucleotide-binding protein G(I)/G(S)/G(O) subunit gamma-14 [K04347]
* GNGT1 (112066479): guanine nucleotide-binding protein G(T) subunit gamma-T1 [K04548]
* GNGT2 (112066563): LOW QUALITY PROTEIN: guanine nucleotide-binding protein G(I)/G(S)/G(O) subunit gamma-T2 [K04549]
* PREX1 (102981772): phosphatidylinositol 3,4,5-trisphosphate-dependent Rac exchanger 1 protein isoform X3 [K12365]
* ELMO1 (102994282): engulfment and cell motility protein 1 isoform X1 [K12366]
* DOCK2 (102994703): dedicator of cytokinesis protein 2 [K12367]
* PTK2 (102982229): focal adhesion kinase 1 isoform X1 [K05725; EC 2.7.10.2]
* PXN (102975066): paxillin isoform X2 [K05760]
* BCAR1 (102974736): breast cancer anti-estrogen resistance protein 1 isoform X3 [K05726]
* CRK (102994214): adapter molecule crk isoform X1 [K04438]
* CRKL (102990100): crk-like protein [K04438]
* PTK2B (102995810): protein-tyrosine kinase 2-beta isoform X1 [K05871; EC 2.7.10.2]
* 102979158: guanine nucleotide-binding protein G(q) subunit alpha [K04634]
* PLCB4 (102995357): 1-phosphatidylinositol 4,5-bisphosphate phosphodiesterase beta-4 isoform X2 [K05858; EC 3.1.4.11]
* PLCB2 (102985636): 1-phosphatidylinositol 4,5-bisphosphate phosphodiesterase beta-2 [K05858; EC 3.1.4.11]
* PLCB3 (102974165): 1-phosphatidylinositol 4,5-bisphosphate phosphodiesterase beta-3 [K05858; EC 3.1.4.11]
* PLCB1 (102983015): 1-phosphatidylinositol 4,5-bisphosphate phosphodiesterase beta-1 isoform X1 [K05858; EC 3.1.4.11]
* PLCG1 (102992700): 1-phosphatidylinositol 4,5-bisphosphate phosphodiesterase gamma-1 isoform X1 [K01116; EC 3.1.4.11]
* PLCG2 (102983230): 1-phosphatidylinositol 4,5-bisphosphate phosphodiesterase gamma-2 [K05859; EC 3.1.4.11]
* 102990537: RAS guanyl-releasing protein 2 [K12361]
* RAP1A (102985661): ras-related protein Rap-1A isoform X1 [K04353]
* RAP1B (102980344): ras-related protein Rap-1b [K07836]
* 102989853: Ras-related protein Rap-1B [K07836]
* PARD3 (102990471): partitioning defective 3 homolog isoform X1 [K04237]
* TIAM1 (102980632): rho guanine nucleotide exchange factor TIAM1 isoform X2 [K05731]
* PRKCB (102974383): protein kinase C beta type [K19662; EC 2.7.11.13]
* PRKCD (102984279): protein kinase C delta type isoform X1 [K06068; EC 2.7.11.13]
* NCF1 (102982542): neutrophil cytosol factor 1 isoform X2 [K08011]
* GRK7 (102981560): LOW QUALITY PROTEIN: rhodopsin kinase GRK7 [K00909; EC 2.7.11.14]
* GRK1 (102995100): rhodopsin kinase GRK1 [K00909; EC 2.7.11.14]
* GRK2 (102996848): beta-adrenergic receptor kinase 1 isoform X1 [K00910; EC 2.7.11.15]
* 114485015: beta-adrenergic receptor kinase 2-like [K00910; EC 2.7.11.15]
* GRK3 (102978788): beta-adrenergic receptor kinase 2 [K00910; EC 2.7.11.15]
* GRK4 (102988242): G protein-coupled receptor kinase 4 isoform X2 [K08291; EC 2.7.11.16]
* GRK6 (102988311): G protein-coupled receptor kinase 6 isoform X1 [K08291; EC 2.7.11.16]
* 102979868: G protein-coupled receptor kinase 5 [K08291; EC 2.7.11.16]
* ARRB2 (102986742): beta-arrestin-2 isoform X1 [K04439]
* ARRB1 (102984518): beta-arrestin-1 [K04439]

Compounds on the reference map, across all species:
Calcium cation; Diacylglycerol; 3',5'-Cyclic AMP; D-myo-Inositol 1,4,5-trisphosphate; Phosphatidylinositol-3,4,5-trisphosphate

This pathway is Chemokine signaling pathway - Physeter macrocephalus (sperm whale).
KEGG pathway pcad04062
Class: Organismal Systems > Immune system

Inflammatory immune response requires the recruitment of leukocytes to the site of inflammation upon foreign insult. Chemokines are small chemoattractant peptides that provide directional cues for the cell trafficking and thus are vital for protective host response. In addition, chemokines regulate plethora of biological processes of hematopoietic cells to lead cellular activation, differentiation and survival. The chemokine signal is transduced by chemokine receptors (G-protein coupled receptors) expressed on the immune cells. After receptor activation, the alpha- and beta-gamma-subunits of G protein dissociate to activate diverse downstream pathways resulting in cellular polarization and actin reorganization. Various members of small GTPases are involved in this process. Induction of nitric oxide and production of reactive oxygen species are as well regulated by chemokine signal via calcium mobilization and diacylglycerol production.

Related pathways:
* MAPK signaling pathway; Cytokine-cytokine receptor interaction; Ubiquitin mediated proteolysis; JAK-STAT signaling pathway; Leukocyte transendothelial migration; Regulation of actin cytoskeleton
